Molybdopterin biosynthesis in Pseudovibrio denitrificans

Class: Cofactor biosynthesis. Proteins placed by automatic annotation (unreviewed entries).

Member: molybdopterin synthase (EC 2.8.1.12). Genes: SAMN05444141_102192 (A0A1I6ZA88)
  2 [molybdopterin-synthase sulfur-carrier protein]-C-terminal-Gly-aminoethanethioate + cyclic pyranopterin phosphate + H2O = molybdopterin + 2 [molybdopterin-synthase sulfur-carrier protein]-C-terminal Gly-Gly + 2 H(+) [RHEA:26333]
Member: molybdopterin adenylyltransferase (EC 2.7.7.75). Genes: SAMN05444141_106200 (A0A1I7CNT6)
  molybdopterin + ATP + H(+) = adenylyl-molybdopterin + diphosphate [RHEA:31331]
Member: molybdopterin molybdotransferase (EC 2.10.1.1). Genes: SAMN05444141_101697 (A0A1I6Y7X1), SAMN05444141_104358 (A0A1I7BUS3)
  adenylyl-molybdopterin + molybdate = Mo-molybdopterin + AMP + H(+) [RHEA:35047]
Member: GTP 3',8-cyclase (EC 4.1.99.22). Genes: moaA (SAMN05444141_101689, A0A1I6Y7M4)
  GTP + AH2 + S-adenosyl-L-methionine = (8S)-3',8-cyclo-7,8-dihydroguanosine 5'-triphosphate + 5'-deoxyadenosine + L-methionine + A + H(+) [RHEA:49576]
Member: cyclic pyranopterin monophosphate synthase (EC 4.6.1.17). Genes: moaC (SAMN05444141_104359, A0A1I7BUU7)
  (8S)-3',8-cyclo-7,8-dihydroguanosine 5'-triphosphate = cyclic pyranopterin phosphate + diphosphate [RHEA:49580]
